UBE2C: predicted functional interactions
Reactome functional interaction network. Organism: Homo sapiens.

UBE2C has a predicted functional interaction (classifier score) with ANAPC13 (0.89), ANLN (0.92), BIRC5 (0.95), BUB1 (0.96), CCNA2 (0.96), CCNB2 (0.97), CCNF (0.95), CDC25A (0.91), CDC25C (0.94), CDCA2 (0.95), CDCA3 (0.98), CDCA5 (0.98), CDCA8 (0.97), CENPA (0.98), CENPE (0.95), CENPF (0.91), CENPW (0.91), CEP55 (0.90), CKS2 (0.97), DLGAP5 (0.91), ESPL1 (0.92), FAM83D (0.88), FBXO5 (0.90), HECTD3 (0.92), ITCH (0.89), KIF11 (0.92), KIF14 (0.94), KIF18B (0.89), KIF23 (0.96), KIF2C (0.97), KIFC1 (0.96), KNSTRN (0.90), NCAPG (0.94), NCAPH (0.97), NDC80 (0.97), NUF2 (0.98), NUSAP1 (0.93), PBK (0.96), PRC1 (0.95), RACGAP1 (0.94), RNF7 (0.89), SGO1 (0.94), SKA1 (0.95), SKA3 (0.97), SPAG5 (0.95), SPC24 (0.95), SPC25 (0.97), STUB1 (0.92), TACC3 (0.96), TPX2 (0.94), TRAIP (0.92), UBE2B (0.92), UBE2D3 (0.92), UBE2L3 (0.89), UBE2T (0.96), UBE3D (0.89), UHRF1 (0.91), WIPF1 (0.89), ZNRD2 (0.88), ZWINT (0.95).